# Mannose type O-glycan biosynthesis - Actinomyces lilanjuaniae
KEGG pathway alil00515
Organism: Actinomyces lilanjuaniae (Prokaryotes > Bacteria > Actinomycetota > Actinomyces)
The steps and any description are KEGG's general ones. This genome's genes are matched to them by orthology.
Only part of this genome's gene assignments is listed here.
Class: Metabolism > Glycan biosynthesis and metabolism

Reactions
* Dolichyl phosphate D-mannose + [Protein]-L-serine => (Man)1 (Ser/Thr)1. Dolichyl phosphate D-mannose + [Protein]-L-serine <=> Dolichyl phosphate + G13027 (R07620, EC 2.4.1.109). Catalysed by dolichyl-phosphate-mannose-protein mannosyltransferase: D5R93_11295.
